Path2Models BMID000000141515: C5-Branched dibasic acid metabolism
Organism: Vulcanisaeta distributa (strain DSM 14429 / JCM 11212 / NBRC 100878 / IC-017)
7 reactions and 10 genes.
The model assigns no subsystems; reactions are grouped by the KEGG pathway of their KEGG reaction, so a group may be only a fragment of its pathway. Arrows are two-way because the pipeline did not curate directions.

- H2O + citraconate(2-) <-> D-erythro-3-methylmalate(2-) in the intracellular. R03898 (EC 4.2.1.35), encoded by VDIS_RS03425 [Vdis_0696] or VDIS_RS03440 [Vdis_0699].
- NADH(2-) + CO(2) + 2-oxobutanoate <-> D-erythro-3-methylmalate(2-) + NAD(+) in the intracellular. (2R,3S)-3-methylmalate:NAD+ oxidoreductase (EC 1.1.1.85, 1.1.1.n5), encoded by VDIS_RS03350 [Vdis_0683].
- H2O + citraconate(2-) <-> D-citramalate(2-) in the intracellular. (R)-2-Methylmalate hydro-lyase (EC 4.2.1.35), encoded by VDIS_RS03425 [Vdis_0696] or VDIS_RS03440 [Vdis_0699] or MetaCyc_GHT7_708_MONOMER.
- H(+) + 2 pyruvate <-> CO(2) + 2-acetyllactate in the intracellular. pyruvate:pyruvate acetaldehydetransferase (decarboxylating) (EC 2.2.1.6, 4.1.3.18), encoded by ilvB [Vdis_0686] or VDIS_RS03370 [Vdis_0687] or MetaCyc_GHT7_698_MONOMER.
- H2O + mesaconyl-C1-CoA <-> (2R,3S)-β-methylmalyl-CoA in the intracellular. R05076, encoded by VDIS_RS01135 [Vdis_0232].
- CoA + itaconate(2-) + ATP <-> itaconyl-CoA(5-) + ADP + phosphate in the intracellular. Itaconate:CoA ligase (ADP-forming) (EC 6.2.1.5), encoded by sucD [Vdis_1096] or sucC [Vdis_1097].
- H2O + citraconate(2-) <-> β-methyl-D-malate in the intracellular. R03897, encoded by MetaCyc_GHT7_708_MONOMER.

Genes: VDIS_RS03425, VDIS_RS03440, VDIS_RS03350, MetaCyc_GHT7_708_MONOMER, ilvB, VDIS_RS03370, MetaCyc_GHT7_698_MONOMER, VDIS_RS01135, sucD, sucC